MapMan bin: Carbohydrate metabolism > starch metabolism > degradation > sugar translocation > glucose transporter (GlcT)
Species: Coffea canephora
Database: MapMan bin assignment (PLAZA 5.0)
Identifier: 3.2.3.4.2
Parent bin: Carbohydrate metabolism > starch metabolism > degradation > sugar translocation

Genes assigned to this bin (1):
- Cc07_g08710
